Organism: Cannabis sativa Purple Kush
Source: Csativa_pkCyc enzyme list, placed on PMN pathways by enzyme name (computationally predicted pathway/genome database)

Reaction steps:
1. UDP-N-acetyl-α-D-glucosamine + a (3R)-3-hydroxytetradecanoyl-[acp] => UDP-3-O-[(3R)-3-hydroxymyristoyl]-N-acetyl-α-D-glucosamine + a soluble [acyl-carrier protein] (EC 2.3.1.129)
   enzyme: UDP-N-acetylglucosamine acyltransferase, encoded by PK12274.1, PK28952.1
2. UDP-3-O-[(3R)-3-hydroxymyristoyl]-N-acetyl-α-D-glucosamine + H2O => UDP-3-O-[(3R)-3-hydroxymyristoyl]-α-D-glucosamine + acetate (EC 3.5.1.108)
   enzyme: UDP-3-O-acyl-N-acetylglucosamine deacetylase, encoded by PK05309.1
3. a (3R)-3-hydroxytetradecanoyl-[acp] + UDP-3-O-[(3R)-3-hydroxymyristoyl]-α-D-glucosamine => UDP-2-N,3-O-bis[(3R)-3-hydroxytetradecanoyl]-α-D-glucosamine + a soluble [acyl-carrier protein] + H+ (EC 2.3.1.191)
   enzyme: UDP-3-O-(3-hydroxymyristoyl)glucosamine N-acyltransferase, encoded by PK25687.1
4. H2O + UDP-2-N,3-O-bis[(3R)-3-hydroxytetradecanoyl]-α-D-glucosamine => 2 H+ + lipid X (E. coli) + UMP (EC 3.6.1.54)
   no enzyme is linked to this step in the database
5. lipid X (E. coli) + UDP-2-N,3-O-bis[(3R)-3-hydroxytetradecanoyl]-α-D-glucosamine => lipid A disaccharide (E. coli) + UDP + H+ (EC 2.4.1.182)
   enzyme: lipid A disaccharide synthase, encoded by PK10410.1
6. lipid A disaccharide (E. coli) + ATP => lipid IVA (E. coli) + ADP + H+ (EC 2.7.1.130)
   enzyme: tetraacyldisaccharide 4'-kinase, encoded by PK16157.1

Genes (6): PK12274.1, PK28952.1, PK05309.1, PK25687.1, PK10410.1, PK16157.1

This is the pathway lipid IVA biosynthesis

Identifier: NAGLIPASYN-PWY
Synonyms: lipid-A-precursor biosynthesis (E. coli)
Pathway class: Lipid IVA Biosynthesis
Linked pathways: UDP-N-acetyl-α-D-glucosamine -> UDP-N-acetyl-D-glucosamine biosynthesis I; lipid IVA (E. coli) -> Kdo transfer to lipid IVA I; a (3R)-3-hydroxytetradecanoyl-[acp] -> palmitate biosynthesis II (bacteria and plants)
Evidence in the reference record: experimental

Summary (from the reference record of this pathway):
Lipid A is a major cell envelop component of Gram-negative bacteria. There is no evidence of existence of lipid A in plants. However many gene homologous of the pathway have been identified from the Arabidopsis genome. It suggests that plants may use a similar pathway in synthesizing structural-similar compounds.
